Organism: Bradyrhizobium commune. Proteins placed by automatic annotation (unreviewed entries).

Sub-pathway: L-leucine from 3-methyl-2-oxobutanoate
Step 1 of 4: 2-isopropylmalate synthase (EC 2.3.3.13). Genes: leuA (IC761_09845, A0A7S9D977)
  3-methyl-2-oxobutanoate + acetyl-CoA + H2O = (2S)-2-isopropylmalate + CoA + H(+) [RHEA:21524]
Step 2 of 4: 3-isopropylmalate dehydratase (EC 4.2.1.33). Genes: leuD (IC761_02165, A0A7S9D6J6), leuD (IC761_01705, A0A7S9D7V4), leuC (IC761_02160, A0A7S9H0N7), leuC (IC761_01740, A0A7S9H0T9)
  (2R,3S)-3-isopropylmalate = (2S)-2-isopropylmalate [RHEA:32287]
Step 3 of 4: 3-isopropylmalate dehydrogenase (EC 1.1.1.85). Genes: leuB (IC761_01655, A0A7S9D6D0), leuB (IC761_02170, A0A7S9D6W0)
  (2R,3S)-3-isopropylmalate + NAD(+) = 4-methyl-2-oxopentanoate + CO2 + NADH [RHEA:32271]
Step 4 of 4: branched-chain-amino-acid transaminase (EC 2.6.1.42). Genes: IC761_31475 (A0A7S9GZS0)
  L-valine + 2-oxoglutarate = 3-methyl-2-oxobutanoate + L-glutamate [RHEA:24813]
  L-isoleucine + 2-oxoglutarate = (S)-3-methyl-2-oxopentanoate + L-glutamate [RHEA:24801]
  L-leucine + 2-oxoglutarate = 4-methyl-2-oxopentanoate + L-glutamate [RHEA:18321]

Pathway: L-leucine biosynthesis (amino-acid biosynthesis) in Bradyrhizobium commune.
